# Protein translocation > endoplasmic reticulum > co-translational insertion system > SRP (signal recognition particle) complex > component SRP19

Organism: Spirodela polyrhiza
Source: MapMan bin assignment (PLAZA 5.0)

Genes assigned to this bin (1):
- Spipo24G0024100

Identifier: 23.3.1.1.1
Parent bin: Protein translocation > endoplasmic reticulum > co-translational insertion system > SRP (signal recognition particle) complex
